Organism: Sphingopyxis terrae subsp. ummariensis. Proteins placed by automatic annotation (unreviewed entries).

Member: D-alanine--D-alanine ligase (EC 6.3.2.4). Genes: ddl (SAMN06295984_2098, A0A1Y6FT40)
  2 D-alanine + ATP = D-alanyl-D-alanine + ADP + phosphate + H(+) [RHEA:11224]
Member: UDP-N-acetylmuramate dehydrogenase (EC 1.3.1.98). Genes: murB (SAMN06295984_2099, A0A1Y6FUW6)
  UDP-N-acetyl-alpha-D-muramate + NADP(+) = UDP-N-acetyl-3-O-(1-carboxyvinyl)-alpha-D-glucosamine + NADPH + H(+) [RHEA:12248]
Member: glutamate racemase (EC 5.1.1.3). Genes: murI (SAMN06295984_0262, A0A1Y6EA56)
  L-glutamate = D-glutamate [RHEA:12813]
Member: UDP-N-acetylmuramoyl-L-alanine--D-glutamate ligase (EC 6.3.2.9). Genes: murD (SAMN06295984_2103, A0A1Y6FQY9)
  UDP-N-acetyl-alpha-D-muramoyl-L-alanine + D-glutamate + ATP = UDP-N-acetyl-alpha-D-muramoyl-L-alanyl-D-glutamate + ADP + phosphate + H(+) [RHEA:16429]
Member: UDP-N-acetylglucosamine 1-carboxyvinyltransferase (EC 2.5.1.7). Genes: murA (SAMN06295984_0713, A0A1Y6EQJ0)
  phosphoenolpyruvate + UDP-N-acetyl-alpha-D-glucosamine = UDP-N-acetyl-3-O-(1-carboxyvinyl)-alpha-D-glucosamine + phosphate [RHEA:18681]
Member: UDP-N-acetylmuramate--L-alanine ligase (EC 6.3.2.8). Genes: murC (SAMN06295984_2100, A0A1Y6FVT0)
  UDP-N-acetyl-alpha-D-muramate + L-alanine + ATP = UDP-N-acetyl-alpha-D-muramoyl-L-alanine + ADP + phosphate + H(+) [RHEA:23372]
Member: UDP-N-acetylmuramoyl-L-alanyl-D-glutamate--2,6-diaminopimelate ligase (EC 6.3.2.13). Genes: murE (SAMN06295984_2106, A0A1Y6FPJ1)
  UDP-N-acetyl-alpha-D-muramoyl-L-alanyl-D-glutamate + meso-2,6-diaminopimelate + ATP = UDP-N-acetyl-alpha-D-muramoyl-L-alanyl-gamma-D-glutamyl-meso-2,6-diaminopimelate + ADP + phosphate + H(+) [RHEA:23676]
Member: peptidoglycan glycosyltransferase (EC 2.4.99.28). Genes: mrdB (SAMN06295984_0305, A0A1Y6EAX3), mtgA (SAMN06295984_0430, A0A1Y6EK29), SAMN06295984_1217 (A0A1Y6ERE6), SAMN06295984_1787 (A0A1Y6FQ28), SAMN06295984_2648 (A0A1Y6FQI8), SAMN06295984_2777 (A0A1Y6FW12)
  [GlcNAc-(1->4)-Mur2Ac(oyl-L-Ala-gamma-D-Glu-L-Lys-D-Ala-D-Ala)](n)-di-trans,octa-cis-undecaprenyl diphosphate + beta-D-GlcNAc-(1->4)-Mur2Ac(oyl-L-Ala-gamma-D-Glu-L-Lys-D-Ala-D-Ala)-di-trans,octa-cis-undecaprenyl diphosphate = [GlcNAc-(1->4)-Mur2Ac(oyl-L-Ala-gamma-D-Glu-L-Lys-D-Ala-D-Ala)](n+1)-di-trans,octa-cis-undecaprenyl diphosphate + di-trans,octa-cis-undecaprenyl diphosphate + H(+) [RHEA:23708]
Member: UDP-N-acetylmuramoyl-tripeptide--D-alanyl-D-alanine ligase (EC 6.3.2.10). Genes: murF (SAMN06295984_2105, A0A1Y6FP06)
  D-alanyl-D-alanine + UDP-N-acetyl-alpha-D-muramoyl-L-alanyl-gamma-D-glutamyl-meso-2,6-diaminopimelate + ATP = UDP-N-acetyl-alpha-D-muramoyl-L-alanyl-gamma-D-glutamyl-meso-2,6-diaminopimeloyl-D-alanyl-D-alanine + ADP + phosphate + H(+) [RHEA:28374]
Member: phospho-N-acetylmuramoyl-pentapeptide-transferase (EC 2.7.8.13). Genes: mraY (SAMN06295984_2104, A0A1Y6FPL7)
  UDP-N-acetyl-alpha-D-muramoyl-L-alanyl-gamma-D-glutamyl-meso-2,6-diaminopimeloyl-D-alanyl-D-alanine + di-trans,octa-cis-undecaprenyl phosphate = di-trans,octa-cis-undecaprenyl diphospho-N-acetyl-alpha-D-muramoyl-L-alanyl-D-glutamyl-meso-2,6-diaminopimeloyl-D-alanyl-D-alanine + UMP [RHEA:28386]
Member: undecaprenyldiphospho-muramoylpentapeptide beta-N-acetylglucosaminyltransferase (EC 2.4.1.227). Genes: murG (SAMN06295984_2101, A0A1Y6FNV4)
  di-trans,octa-cis-undecaprenyl diphospho-N-acetyl-alpha-D-muramoyl-L-alanyl-D-glutamyl-meso-2,6-diaminopimeloyl-D-alanyl-D-alanine + UDP-N-acetyl-alpha-D-glucosamine = di-trans,octa-cis-undecaprenyl diphospho-[N-acetyl-alpha-D-glucosaminyl-(1->4)]-N-acetyl-alpha-D-muramoyl-L-alanyl-D-glutamyl-meso-2,6-diaminopimeloyl-D-alanyl-D-alanine + UDP + H(+) [RHEA:31227]
Other members. Genes: SAMN06295984_0015 (A0A1Y6E9G6), SAMN06295984_0636 (A0A1Y6EHR1), murJ (SAMN06295984_1439, A0A1Y6F043), amj (SAMN06295984_1697, A0A1Y6FMY2), SAMN06295984_3418 (A0A1Y6G249)

Pathway: peptidoglycan biosynthesis (cell wall biogenesis) in Sphingopyxis terrae subsp. ummariensis.
